EMBL GEMs Corynebacterium appendicis CIP 107643 DSM 44531: Methylglyoxal Metabolism
Organism: Corynebacterium appendicis CIP 107643 DSM 44531
6 reactions and 4 genes.
The model file names no subsystems; reactions are grouped by the subsystem or pathway that their identifiers have in BiGG, VMH, KEGG or MetaCyc, so a group may be only a fragment of its pathway.

1. Hydroxyacylglutathione hydrolase (GLYOX), EC 3.1.2.6
   H2O + (R)-S-Lactoylglutathione → Reduced glutathione + H+ + D-Lactate  (cytosol)
   Genes: WP_084560493.1

2. Methylglyoxal synthase (MGSA), EC 4.2.3.3
   Dihydroxyacetone phosphate → Methylglyoxal + Phosphate  (cytosol)
   Genes: none (spontaneous)

3. Aldose reductase (methylglyoxal) (ALR2), EC 1.1.1.-
   H+ + Methylglyoxal + Nicotinamide adenine dinucleotide phosphate - reduced → Acetol + Nicotinamide adenine dinucleotide phosphate  (cytosol)
   Genes: WP_076598422.1 or WP_076599748.1

4. D-Lactaldehyde:NAD+ 1-oxidoreductase (LALDO2x), EC 1.1.1.79
   H+ + Methylglyoxal + Nicotinamide adenine dinucleotide - reduced → D-Lactaldehyde + Nicotinamide adenine dinucleotide  (cytosol)
   Genes: WP_076598376.1

5. Lacaldehyde reductase (R-propane-1,2-diol forming) (LCARR), EC 1.1.1.77
   H+ + D-Lactaldehyde + Nicotinamide adenine dinucleotide - reduced ⇌ (R)-Propane-1,2-diol + Nicotinamide adenine dinucleotide  (cytosol)

6. L-Lactaldehyde:NADP+ 1-oxidoreductase (LALDO3), EC 1.2.1.49
   H+ + Methylglyoxal + Nicotinamide adenine dinucleotide phosphate - reduced → L-Lactaldehyde + Nicotinamide adenine dinucleotide phosphate  (cytosol)

Genes: WP_076598422.1, WP_076599748.1, WP_084560493.1, WP_076598376.1